Menaquinone biosynthesis in Pseudemcibacter aquimaris Y4

Genome GCF_028869115.1 (Alphaproteobacteria); 4 of 12 orthologous groups present.

- MenH, 2-succinyl-6-hydroxy-2,4-cyclohexadiene-1-carboxylate synthase (COG0596; EC 4.2.99.20): KW060_RS04825 (WP_249035243.1, 278 aa), KW060_RS05650 (WP_249035395.1, 256 aa), KW060_RS06690 (WP_249035598.1, 255 aa), KW060_RS07090 (WP_249034112.1, 319 aa), KW060_RS08170 (WP_249034322.1, 255 aa), KW060_RS12390 (WP_249035701.1, 263 aa), KW060_RS13715 (WP_249035956.1, 249 aa)
- MenE/FadK, O-succinylbenzoic acid-CoA ligase (COG0318; EC 6.2.1.26): KW060_RS04220 (WP_249035123.1, 578 aa), KW060_RS04890 (WP_249035255.1, 489 aa), KW060_RS10780 (WP_249034832.1, 525 aa), KW060_RS12925 (WP_249035805.1, 564 aa), KW060_RS14260 (WP_249036094.1, 1144 aa)
- FadM, 1,4-dihydroxy-2-naphthoyl-CoA hydrolase (COG0824; EC 3.1.2.28): KW060_RS01435 (WP_249036698.1, 136 aa), KW060_RS08935 (WP_249034473.1, 142 aa), KW060_RS14110 (WP_249036043.1, 143 aa)
- Add, 6-amino-6-deoxyfutalosine deaminase (COG1816; EC 3.5.4.40): KW060_RS00700 (WP_249036847.1, 505 aa)
Not found in this genome: MenF (COG1169), MenD (COG1165), MenC (COG1441), MenB (COG0447), MenA (COG1575), MqnA (COG1427), MtnN (COG0775), MqnD (COG2107)
